Pathway: Cyanoamino acid metabolism - Pseudoxanthomonas winnipegensis
KEGG pathway pwi00460
Organism: Pseudoxanthomonas winnipegensis (Prokaryotes > Bacteria > other Gammaproteobacteria > Pseudoxanthomonas)
The steps and any description are KEGG's general ones. This genome's genes are matched to them by orthology.
Class: Metabolism > Metabolism of other amino acids

## Reactions
- L-Asparagine => L-Aspartate. L-Asparagine + H2O <=> L-Aspartate + Ammonia (R00485, EC 3.5.1.1). Catalysed by L-asparaginase: MWN52_05110; L-asparaginase / beta-aspartyl-peptidase: MWN52_06915, MWN52_18125.
- 3-Cyano-L-alanine => gamma-Glutamyl-beta-cyanoalanine. 3-Cyano-L-alanine + L-Glutamate <=> gamma-Glutamyl-beta-cyanoalanine + H2O (R03970, EC 2.3.2.2). Catalysed by gamma-glutamyltranspeptidase / glutathione hydrolase: ggt (MWN52_13080).
- 3-Aminopropiononitrile => gamma-Glutamyl-beta-aminopropiononitrile. 3-Aminopropiononitrile + L-Glutamate <=> gamma-Glutamyl-beta-aminopropiononitrile + H2O (R03971, EC 2.3.2.2). Catalysed by gamma-glutamyltranspeptidase / glutathione hydrolase: ggt.
- Dhurrin => (S)-4-Hydroxymandelonitrile. Dhurrin + H2O <=> (S)-4-Hydroxymandelonitrile + beta-D-Glucose (R10035, EC 3.2.1.21). Catalysed by beta-glucosidase: MWN52_07590, MWN52_08225, bglX (MWN52_19400).
- Glycine <=> L-Serine. 5,10-Methylenetetrahydrofolate + Glycine + H2O <=> Tetrahydrofolate + L-Serine (R00945, EC 2.1.2.1). Catalysed by glycine hydroxymethyltransferase: MWN52_03245.
- Prunasin => Mandelonitrile. Prunasin + H2O <=> Mandelonitrile + D-Glucose (R02558, EC 3.2.1.21). Catalysed by beta-glucosidase: MWN52_07590, MWN52_08225, bglX.
- Amygdalin => Prunasin. Prunasin + D-Glucose <=> Amygdalin + H2O (R02985, EC 3.2.1.21). Catalysed by beta-glucosidase: MWN52_07590, MWN52_08225, bglX.
- Lotaustralin => (2R)-2-Hydroxy-2-methylbutanenitrile. Lotaustralin + H2O <=> (2R)-2-Hydroxy-2-methylbutanenitrile + beta-D-Glucose (R10039, EC 3.2.1.21). Catalysed by beta-glucosidase: MWN52_07590, MWN52_08225, bglX.
- Linamarin => Acetone cyanohydrin. Linamarin + H2O <=> Acetone cyanohydrin + beta-D-Glucose (R10040, EC 3.2.1.21). Catalysed by beta-glucosidase: MWN52_07590, MWN52_08225, bglX.
